Organism: Geoalkalibacter subterraneus. Proteins placed by automatic annotation (unreviewed entries).

Member: acyl phosphate:glycerol-3-phosphate acyltransferase (EC 2.3.1.275). Genes: plsY (GSUB_01610, A0A0B5FE44)
  an acyl phosphate + sn-glycerol 3-phosphate = a 1-acyl-sn-glycero-3-phosphate + phosphate [RHEA:34075]

Pathway: phospholipid metabolism (lipid metabolism) in Geoalkalibacter subterraneus.
